IMP biosynthesis via de novo pathway in Rhizobacter terrae

Class: Purine metabolism. Proteins placed by automatic annotation (unreviewed entries).

Sub-pathway: IMP from 5-formamido-1-(5-phospho-D-ribosyl)imidazole-4-carboxamide
Step 1 of 1: IMP cyclohydrolase (EC 3.5.4.10); phosphoribosylaminoimidazolecarboxamide formyltransferase (EC 2.1.2.3). Genes: purH (DZC73_19380, A0A3N7HM72)
  IMP + H2O = 5-formamido-1-(5-phospho-D-ribosyl)imidazole-4-carboxamide [RHEA:18445]
  (6R)-10-formyltetrahydrofolate + 5-amino-1-(5-phospho-beta-D-ribosyl)imidazole-4-carboxamide = 5-formamido-1-(5-phospho-D-ribosyl)imidazole-4-carboxamide + (6S)-5,6,7,8-tetrahydrofolate [RHEA:22192]

Sub-pathway: N(1)-(5-phospho-D-ribosyl)glycinamide from 5-phospho-alpha-D-ribose 1-diphosphate
Step 1 of 2: amidophosphoribosyltransferase (EC 2.4.2.14). Genes: purF (DZC73_00900, A0A3N7K419)
  5-phospho-beta-D-ribosylamine + L-glutamate + diphosphate = 5-phospho-alpha-D-ribose 1-diphosphate + L-glutamine + H2O [RHEA:14905]
Step 2 of 2: phosphoribosylamine--glycine ligase (EC 6.3.4.13). Genes: purD (DZC73_01270, A0A3N7HXE1)
  5-phospho-beta-D-ribosylamine + glycine + ATP = N(1)-(5-phospho-beta-D-ribosyl)glycinamide + ADP + phosphate + H(+) [RHEA:17453]

Sub-pathway: N(2)-formyl-N(1)-(5-phospho-D-ribosyl)glycinamide from N(1)-(5-phospho-D-ribosyl)glycinamide (10-formyl THF route)
Step 1 of 1: phosphoribosylglycinamide formyltransferase 1 (EC 2.1.2.2). Genes: purN (DZC73_03865, A0A3N7HWE7)
  N(1)-(5-phospho-beta-D-ribosyl)glycinamide + (6R)-10-formyltetrahydrofolate = N(2)-formyl-N(1)-(5-phospho-beta-D-ribosyl)glycinamide + (6S)-5,6,7,8-tetrahydrofolate + H(+) [RHEA:15053]

Sub-pathway: N(2)-formyl-N(1)-(5-phospho-D-ribosyl)glycinamide from N(1)-(5-phospho-D-ribosyl)glycinamide (formate route)
Step 1 of 1: phosphoribosylglycinamide formyltransferase 2 (EC 6.3.1.21). Genes: purT (DZC73_05970, A0A3N7HWW7)
  N(1)-(5-phospho-beta-D-ribosyl)glycinamide + formate + ATP = N(2)-formyl-N(1)-(5-phospho-beta-D-ribosyl)glycinamide + ADP + phosphate + H(+) [RHEA:24829]

Sub-pathway: 5-amino-1-(5-phospho-D-ribosyl)imidazole from N(2)-formyl-N(1)-(5-phospho-D-ribosyl)glycinamide
Step 1 of 2: phosphoribosylformylglycinamidine synthase (EC 6.3.5.3). Genes: purL (DZC73_16980, A0A3N7IYJ1)
  N(2)-formyl-N(1)-(5-phospho-beta-D-ribosyl)glycinamide + L-glutamine + ATP + H2O = 2-formamido-N(1)-(5-O-phospho-beta-D-ribosyl)acetamidine + L-glutamate + ADP + phosphate + H(+) [RHEA:17129]
Step 2 of 2: phosphoribosylformylglycinamidine cyclo-ligase (EC 6.3.3.1). Genes: DZC73_23990 (A0A3N7JSV8)
  2-formamido-N(1)-(5-O-phospho-beta-D-ribosyl)acetamidine + ATP = 5-amino-1-(5-phospho-beta-D-ribosyl)imidazole + ADP + phosphate + H(+) [RHEA:23032]

Sub-pathway: 5-amino-1-(5-phospho-D-ribosyl)imidazole-4-carboxylate from 5-amino-1-(5-phospho-D-ribosyl)imidazole (N5-CAIR route)
Step 1 of 2: 5-(carboxyamino)imidazole ribonucleotide synthase (EC 6.3.4.18). Genes: purK (DZC73_06420, A0A3N7HW74)
  5-amino-1-(5-phospho-beta-D-ribosyl)imidazole + hydrogencarbonate + ATP = 5-carboxyamino-1-(5-phospho-D-ribosyl)imidazole + ADP + phosphate + 2 H(+) [RHEA:19317]
Step 2 of 2: 5-(carboxyamino)imidazole ribonucleotide mutase (EC 5.4.99.18). Genes: purE (DZC73_06425, A0A3N7HWX8)
  5-carboxyamino-1-(5-phospho-D-ribosyl)imidazole + H(+) = 5-amino-1-(5-phospho-D-ribosyl)imidazole-4-carboxylate [RHEA:13193]

Sub-pathway: 5-amino-1-(5-phospho-D-ribosyl)imidazole-4-carboxamide from 5-amino-1-(5-phospho-D-ribosyl)imidazole-4-carboxylate
Step 1 of 2: phosphoribosylaminoimidazolesuccinocarboxamide synthase (EC 6.3.2.6). Genes: purC (DZC73_06440, A0A3N7HZT1)
  5-amino-1-(5-phospho-D-ribosyl)imidazole-4-carboxylate + L-aspartate + ATP = (2S)-2-[5-amino-1-(5-phospho-beta-D-ribosyl)imidazole-4-carboxamido]succinate + ADP + phosphate + 2 H(+) [RHEA:22628]
Step 2 of 2: adenylosuccinate lyase (EC 4.3.2.2). Genes: DZC73_21870 (A0A3N7HNN7)
  (2S)-2-[5-amino-1-(5-phospho-beta-D-ribosyl)imidazole-4-carboxamido]succinate = 5-amino-1-(5-phospho-beta-D-ribosyl)imidazole-4-carboxamide + fumarate [RHEA:23920]
  N(6)-(1,2-dicarboxyethyl)-AMP = fumarate + AMP [RHEA:16853]

Sub-pathway: formate from 10-formyl-5,6,7,8-tetrahydrofolate
Step 1 of 1: formyltetrahydrofolate deformylase (EC 3.5.1.10). Genes: purU (DZC73_11930, A0A3N7HPG6)
  (6R)-10-formyltetrahydrofolate + H2O = (6S)-5,6,7,8-tetrahydrofolate + formate + H(+) [RHEA:19833]
